Organism: Secale cereale
Source: MapMan bin assignment (PLAZA 5.0)

Component CPFS5/CFIm25 (3):
GWHGASIY004707 GWHGASIY012061 GWHGASIY039628

Component CPFS6/CFIm68 (3):
GWHGASIY007914 GWHGASIY009250 GWHGASIY026685

MapMan bin: RNA processing > RNA 3'-end processing > mRNA polyadenylation > Cleavage Factor I (CF-Im) complex
Identifier: 16.3.1.4
Parent bin: RNA processing > RNA 3'-end processing > mRNA polyadenylation
Child terms with annotated genes: RNA processing > RNA 3'-end processing > mRNA polyadenylation > Cleavage Factor I (CF-Im) complex > component CPFS5/CFIm25 (3); RNA processing > RNA 3'-end processing > mRNA polyadenylation > Cleavage Factor I (CF-Im) complex > component CPFS6/CFIm68 (3)
